Pathways in cancer - Balaenoptera acutorostrata scammoni (minke whale) (part 1 of 2)
KEGG pathway bacu05200
Organism: Balaenoptera acutorostrata scammoni (minke whale) (Eukaryotes > Animals > Mammals > Artiodactyla)
The steps and any description are KEGG's general ones. This genome's genes are matched to them by orthology.
Class: Human Diseases > Cancer: overview

Interactions and regulation (reference wiring, genes placed by orthology)
  Key: -> activation, -| inhibition, => induced expression, =| repressed expression, --- binding, -+- dissociation, ..> indirect effect, -/- lost interaction, ... state change.
  Testosterone -> AR
  Dihydrotestosterone -> AR
  the complex of AR + HSP90AA1/HSP90AB1/HSP90B1 -> AR
  Progesterone/Flutamide/Estradiol-17beta -> AR
  Cholesterol --- SHH
  SHH -| PTCH1
  PTCH1 -| SMO
  SMO -> SUFU
  SUFU -/- GLI1/GLI2/GLI3
  GLI1/GLI2/GLI3 => BMP2/BMP4; GLI1; WNT1 group (WNT1, WNT2, WNT2B, WNT3, WNT3A, WNT4, WNT5A, WNT5B, WNT6, WNT7B, WNT7A, WNT8A, WNT8B, WNT9A, WNT9B, WNT10A, WNT10B, WNT11, WNT16); HHIP; PTCH1/PTCH2
  JAG1/JAG2 -> NOTCH1 group (NOTCH1, NOTCH2, NOTCH3, NOTCH4)
  NOTCH1 group => ERBB2; HES1; HEY1/HEYL/HEY2; FLT4
  DLL3/DLL4/DLL1 -> NOTCH1 group
  Fumarate -| EGLN3/EGLN2/EGLN1
  EGLN3/EGLN2/EGLN1 -/- HIF1A/EPAS1
  HIF1A/EPAS1 => SLC2A1; VEGFA group (VEGFA, VEGFB, PGF, VEGFD, VEGFC); PDGFB; TGFB1/TGFB2/TGFB3; TGFA
  HIF1A/EPAS1 --- ARNT/ARNT2; EP300/CREBBP
  the complex of ELOB/103002446 [ELOB] + ELOC + VHL + CUL2 + RBX1 -/- HIF1A/EPAS1
  Acrolein -| KEAP1
  KEAP1 -| NFE2L2
  NFE2L2 => HMOX1; NQO1; MGST1 group (MGST1, MGST2, GSTO1, GSTO2, GSTA2, GSTA4, GSTM3, GSTM4, MGST3, 103002179 [GST], 103002828 [GST], 103003757 [GST], 103006745 [GST], 103003254 [GSTP], 103009177 [GSTP]); TXNRD1/TXNRD2/TXNRD3
  4-Hydroxynonenal -| KEAP1
  Superoxide -| KEAP1
  Hydrogen peroxide -| KEAP1
  Hydroperoxyl radical -| KEAP1
  Hydroxyl radical -| KEAP1
  FASLG -> FAS
  FAS -> FADD
  FADD -> CASP8
  CASP8 -> BID
  BID ..> 102999215 [CYC] group (102999215 [CYC], 103003361 [CYC], 103004375 [CYC], 103017780 [CYC])
  102999215 [CYC] group -> CASP9
  102999215 [CYC] group --- APAF1
  CASP9 -> CASP3/CASP7/LOC102999375
  TGFB1/TGFB2/TGFB3 -> the complex of TGFBR1 + TGFBR2
  the complex of TGFBR1 + TGFBR2 -/- SMAD2/SMAD3
  SMAD2/SMAD3 --- SMAD4
  CASP3/LOC102999375 -> DCC
  DCC -/- the complex of CASP9 + APPL1
  the complex of CASP9 + APPL1 -/- CASP3/LOC102999375
  KIF7 --- SUFU
  Nitric oxide -| KEAP1
  BCL2L1 -| BAX; BAK1
  BAK1 -> 102999215 [CYC] group
  BAX -> 102999215 [CYC] group
  PMAIP1 -| BCL2
  BCL2 -| BAX
  BAD -| BCL2
  BBC3 -| BCL2
  BCL2L11 -| BCL2
  MECOM -> the complex of CTBP2/CTBP1 + HDAC1/HDAC2/103000794 [HDAC1_2]
  WNT1 group -> the complex of FZD7 group (FZD7, FZD1, FZD2, FZD3, FZD4, FZD6, FZD10, FZD9) + LRP6/LRP5
  the complex of FZD7 group + LRP6/LRP5 -> DVL2/DVL1/DVL3
  DVL2/DVL1/DVL3 -| GSK3B
  GSK3B -/- CTNNB1
  CTNNB1 -> TCF7 group (TCF7, TCF7L1, TCF7L2, LEF1)
  TCF7 group => BIRC5; MYC; CCND1
  F2 -> F2R group (F2R, F2RL3, LPAR1, LPAR2, LPAR3, LPAR4, LPAR5, LPAR6, AGTR1); CXCR4
  AGT -> F2R group; CXCR4
  FRAT1/FRAT2 --- DVL2/DVL1/DVL3
  RUNX1/MECOM -> the complex of CTBP2/CTBP1 + HDAC1/HDAC2/103000794 [HDAC1_2]
  Prostaglandin E2 -> PTGER1 group (PTGER1, PTGER2, PTGER3, PTGER4)
  CXCL12 -> CXCR4
  1-Acyl-sn-glycerol 3-phosphate -> F2R group; CXCR4
  CDKN2A -/- MDM2
  MDM2 -| TP53
  TP53 -/- CDKN1A; GADD45G/GADD45B/GADD45A; BAK1; POLK; BAX; DDB2
  CDKN1A -| the complex of CCND1/CCND2/CCND3 + CDK4/CDK6/103010593 [CDK4]
  the complex of CCND1/CCND2/CCND3 + CDK4/CDK6/103010593 [CDK4] phosphorylates RB1
  RB1 -+- E2F1/E2F2/E2F3
  COL4A5 group (COL4A5, COL4A1, COL4A6, COL4A2, COL4A4, COL4A3, LAMA2, LAMA1, LAMA3, LAMA5, LAMA4, LAMB1, LAMB2, LAMB3, LAMB4, LAMC1, LAMC2, LAMC3, FN1) -> the complex of ITGB1 + ITGA2 group (ITGA2, ITGA2B, ITGA3, ITGA6, ITGAV)
  the complex of ITGB1 + ITGA2 group -> PTK2
  PTK2 -> PIK3CA group (PIK3CA, PIK3CB, PIK3CD, PIK3R1, PIK3R3, PIK3R2)
  PIK3CA group -> Phosphatidylinositol-3,4,5-trisphosphate
  Phosphatidylinositol-3,4,5-trisphosphate -> AKT3/AKT2/AKT1
  AKT3/AKT2/AKT1 -| GSK3B; CASP9; BAD; FOXO1; CDKN1B; CDKN1A (phosphorylation)
  AKT3/AKT2/AKT1 -> CHUK/IKBKB/IKBKG; MTOR; MDM2 (phosphorylation)
  CHUK/IKBKB/IKBKG phosphorylates NFKBIA
  NFKBIA -+- NFKB1/NFKB2/RELA
  NFKB1/NFKB2/RELA => PTGS2; NOS2; BCL2; BIRC3 group (BIRC3, BIRC2, XIAP, BIRC7); BCL2L1; TRAF1 group (TRAF1, TRAF2, TRAF3, TRAF4, TRAF5, TRAF6); CCND1
  MTOR -> RPS6KB2/RPS6KB1 (phosphorylation)
  BAD -| BCL2L1
  F2 -> BDKRB1 group (BDKRB1, BDKRB2, EDNRA, EDNRB)
  BDKRB1 group -> GNAQ/GNA11
  GNAQ/GNA11 -> PLCB4 group (PLCB4, PLCB3, PLCB2, PLCB1)
  PLCB4 group -> D-myo-Inositol 1,4,5-trisphosphate; Diacylglycerol; Calcium cation
  Calcium cation -> RASGRP1 group (RASGRP1, RASGRP2, RASGRP3, RASGRP4)
  RASGRP1 group -> KRAS/HRAS/NRAS
  KRAS/HRAS/NRAS -> ARAF/BRAF/RAF1; PIK3CA group; RASSF1; RALGDS
  ARAF/BRAF/RAF1 -> MAP2K1/MAP2K2 (phosphorylation)
  MAP2K1/MAP2K2 -> MAPK1/MAPK3 (phosphorylation)
  MAPK1/MAPK3 -> JUN/103014668 [JUN]; FOS; MYC; ETS1; RPS6KA5 (phosphorylation)
  MYC => VEGFA group; CXCL8; MMP1/MMP2/MMP9; CCND1; CDK4/103010593 [CDK4]
  FOS => VEGFA group; CXCL8; MMP1/MMP2/MMP9; CCND1; CDK4/103010593 [CDK4]
  JUN/103014668 [JUN] => VEGFA group; CXCL8; MMP1/MMP2/MMP9; CCND1; CDK4/103010593 [CDK4]
  RPS6KA5 => MYC
  ETS1 => VEGFA group; MMP1/MMP2/MMP9; CXCL8; CCND1; CDK4/103010593 [CDK4]
  RASSF1 -/- STK4; CCND1
  RALGDS -> RALA/RALB; RAC1 group (RAC1, RAC2, RAC3, RHOA)
  RAC1 group ..> MAPK8/MAPK9/MAPK10
  RALA/RALB -> RALBP1; PLD1/PLD2
  PLD1/PLD2 -> Phosphatidate
  RALBP1 -| CDC42 group (CDC42, RAC1, RAC2, RAC3)
  Diacylglycerol -> PRKCA/PRKCB/PRKCG; RASGRP1 group
  KNG1 -> BDKRB1 group
  EDN1 -> BDKRB1 group
  BCR/ABL1 -> 103015475 [STAT5A]/103020607 [STAT5A]; GRB2
  BCR/ABL1 -> the complex of CRK/CRKL + CBL (phosphorylation)
  the complex of CRK/CRKL + CBL -> PIK3CA group
  103015475 [STAT5A]/103020607 [STAT5A] => BCL2L1; PIM1/PIM2
  GRB2 -> SOS1/SOS2
  SOS1/SOS2 -> KRAS/HRAS/NRAS
  PTEN -/- Phosphatidylinositol-3,4,5-trisphosphate
  NKX3-1 -/- AKT3/AKT2/AKT1
  CDKN2A -/- the complex of CCND1/CCND2/CCND3 + CDK4/CDK6/103010593 [CDK4]
  TERT -> DNA
  the complex of MYC + MAX -| ZBTB17
  the complex of MYC + MAX => CKS2/CKS1B
  ZBTB17 => CDKN2B
  CDKN2B -| the complex of CCND1/CCND2/CCND3 + CDK4/CDK6/103010593 [CDK4]
  CKS2/CKS1B -> the complex of SKP2 + SKP1 group (SKP1, CUL1, RBX1, 103011520 [SKP1])
  the complex of SKP2 + SKP1 group -| CDKN1B
  CDKN1B -| the complex of CDK2 + CCNE2/CCNE1
  the complex of CDK2 + CCNE2/CCNE1 phosphorylates RB1
  AGT -> BDKRB1 group
  IL2 group (IL2, IL3, IL4, IL5, IL6, IL7, IL12A, IL12B, IL13, IL15, IL23A, EPO, IFNA7, IFNG, LOC103007162, LOC103008826, LOC103010469, LOC103010766, LOC130708420, LOC130708421, LOC130708422, LOC130708423) -> IL2RA group (IL2RA, IL2RB, IL2RG, IL3RA, IL4R, CSF2RB, IL5RA, IL6R, IL6ST, IL7R, IL12RB1, IL12RB2, IL13RA1, IL15RA, IL23R, EPOR, IFNAR1, IFNAR2, IFNGR1, IFNGR2)
  IL2RA group -> JAK1/JAK2/JAK3
  JAK1/JAK2/JAK3 -> STAT3; STAT1; 103015475 [STAT5A]/103020607 [STAT5A]; STAT2/STAT4/STAT6 (phosphorylation)
  STAT3 => VEGFA group
  STAT1 => VEGFA group
  TGFA -> EGFR
  EGFR -> PIK3CA group; JAK1/JAK2/JAK3; PLCG1/PLCG2
  PLCG1/PLCG2 -> Diacylglycerol; Calcium cation
  PRKCA/PRKCB/PRKCG -> ARAF/BRAF/RAF1; ELK1
  PRKCA/PRKCB/PRKCG ..> KRAS/HRAS/NRAS
  Calcium cation -> PRKCA/PRKCB/PRKCG; CALML4 group (CALML4, CALM2, CALM1, CALM3)
  CALML4 group -> CAMK2G group (CAMK2G, CAMK2B, CAMK2D, CAMK2A)
  CAMK2G group -> KRAS/HRAS/NRAS (indirect effect)
  PDGFA/PDGFB -> PDGFRA/PDGFRB
  PDGFRA/PDGFRB -> PLCG1/PLCG2; GRB2; PIK3CA group
  IGF1/IGF2 -> IGF1R
  IGF1R -> PLCG1/PLCG2; GRB2; PIK3CA group
  KITLG -> KIT
  KIT -> PIK3CA group; GRB2
  FLT3LG -> FLT3
  FLT3 -> PIK3CA group; GRB2
  EGF -> EGFR
  ERBB2 -> PIK3CA group; JAK1/JAK2/JAK3
  EML4/ALK -> JAK1/JAK2/JAK3; PIK3CA group
  EML4/ALK -> KRAS/HRAS/NRAS (indirect effect)
  RASSF5 --- RASSF1
  HGF -> MET
  MET -> GRB2
  FGF1 group (FGF1, FGF2, FGF8, FGF6, FGF9, FGF10, FGF4, FGF5, FGF20, FGF18, FGF17, FGF7, FGF16, FGF3, FGF19, FGF21, FGF23, 103018926 [FGF]) -> FGFR1 group (FGFR1, FGFR2, FGFR3, FGFR4)
  FGFR1 group -> GRB2
  NTRK1 group (NTRK1, TPM3, TPR, TFG, LOC103002139, LOC103004609, LOC103010318, LOC130707676) ..> KRAS/HRAS/NRAS
  RET/CCDC6/NCOA4 ..> KRAS/HRAS/NRAS
  RASSF1 -/- KRAS/HRAS/NRAS
  DAPK2/DAPK1/DAPK3 -/- MAPK1/MAPK3
  PAX8/PPARG --- RXRA/RXRB/RXRG
  Estradiol-17beta --- the complex of NCOA1/NCOA3 + FOS group (FOS, JUN, SP1, 103014668 [JUN]) + ESR1/ESR2
  the complex of NCOA1/NCOA3 + FOS group + ESR1/ESR2 => CCND1; MYC; PPARD
  ZBTB16/RARA => JUP/103005437 [JUP]; CCNA1/CCNA2
  JUP/103005437 [JUP] => PPARD; MYC; CCND1
  JUP/103005437 [JUP] --- TCF7 group
  PML/RARA -| SPI1
  PML/RARA => JUP/103005437 [JUP]; CCNA1/CCNA2
  SPI1 -/- CSF3R; CSF2RA; CSF1R
  RUNX1/RUNX1T1 -| SPI1; CEBPA
  RUNX1/RUNX1T1 => JUP/103005437 [JUP]
  RUNX1/RUNX1T1 -/- CSF1R
  CEBPA -/- CSF3R; IL6; E2F1/E2F2/E2F3; MYC
  RUNX1 -/- CSF1R
  EML4/ALK -> PLCG1/PLCG2
  Retinoate/9-cis-Retinoic acid -/- the complex of RARB + RXRA/RXRB/RXRG
  Estradiol-17beta --- ESR1/ESR2

Genes
  WNT2 (103003752): Wnt family member 2 [K00182]
  WNT2B (103013943): Wnt family member 2B [K00182]
  WNT3 (103015001): Wnt family member 3 [K00312]
  WNT3A (103020927): Wnt family member 3A [K00312]
  NQO1 (103019756): NAD(P)H quinone dehydrogenase 1 [K00355; EC 1.6.5.2]
  WNT4 (103009300): Wnt family member 4 [K00408]
  WNT5A (103001360): protein Wnt-5a-like [K00444]
  WNT5B (103020226): Wnt family member 5B [K00444]
  WNT6 (102997453): Wnt family member 6 [K00445]
  HMOX1 (103018426): heme oxygenase 1 [K00510; EC 1.14.14.18]
  WNT7B (103004744): Wnt family member 7B [K00572]
  WNT7A (103016619): protein Wnt-7a-like [K00572]
  WNT8A (103004198): Wnt family member 8A [K00714]
  WNT8B (103014029): Wnt family member 8B [K00714]
  MGST1 (103000988): microsomal glutathione S-transferase 1 [K00799; EC 2.5.1.18]
  103002179: glutathione S-transferase alpha-4-like [K00799; EC 2.5.1.18]
  103002828: glutathione S-transferase theta-4-like [K00799; EC 2.5.1.18]
  MGST2 (103003182): microsomal glutathione S-transferase 2 [K00799; EC 2.5.1.18]
  GSTO1 (103003545): glutathione S-transferase omega 1 [K00799; EC 2.5.1.18]
  103003757: glutathione S-transferase theta-1-like [K00799; EC 2.5.1.18]
  GSTO2 (103004197): glutathione S-transferase omega 2 [K00799; EC 2.5.1.18]
  GSTA2 (103004957): glutathione S-transferase alpha 2 [K00799; EC 2.5.1.18]
  GSTA4 (103005234): glutathione S-transferase alpha 4 [K00799; EC 2.5.1.18]
  103006745: microsomal glutathione S-transferase 2-like [K00799; EC 2.5.1.18]
  GSTM3 (103006828): glutathione S-transferase mu 3 [K00799; EC 2.5.1.18]
  GSTM4 (103007320): glutathione S-transferase mu 1 [K00799; EC 2.5.1.18]
  MGST3 (103018358): microsomal glutathione S-transferase 3 [K00799; EC 2.5.1.18]
  PIK3CA (103012691): phosphatidylinositol-4,5-bisphosphate 3-kinase catalytic subunit alpha [K00922; EC 2.7.1.153]
  PIK3CB (103012931): phosphatidylinositol-4,5-bisphosphate 3-kinase catalytic subunit beta [K00922; EC 2.7.1.153]
  PIK3CD (103014043): phosphatidylinositol-4,5-bisphosphate 3-kinase catalytic subunit delta [K00922; EC 2.7.1.153]
  WNT9A (103012928): Wnt family member 9A [K01064]
  WNT9B (103020386): Wnt family member 9B [K01064]
  PTEN (102998704): phosphatase and tensin homolog [K01110; EC 3.1.3.16, 3.1.3.48, 3.1.3.67]
  PLD1 (102999715): phospholipase D1 [K01115; EC 3.1.4.4]
  PLD2 (103008865): phospholipase D2 [K01115; EC 3.1.4.4]
  PLCG1 (103016663): phospholipase C gamma 1 [K01116; EC 3.1.4.11]
  F2 (103013731): coagulation factor II, thrombin [K01313; EC 3.4.21.5]
  WNT10A (103000687): Wnt family member 10A [K01357]
  WNT10B (103016899): Wnt family member 10B [K01357]
  WNT11 (103016115): Wnt family member 11 [K01384]
  MMP1 (103009752): matrix metallopeptidase 1 [K01388; EC 3.4.24.7]
  MMP2 (103016736): matrix metallopeptidase 2 [K01398; EC 3.4.24.24]
  MMP9 (103016628): matrix metallopeptidase 9 [K01403; EC 3.4.24.35]
  WNT16 (103018475): Wnt family member 16 [K01558]
  FH (103017742): fumarate hydratase [K01679; EC 4.2.1.2]
  APAF1 (103006029): apoptotic peptidase activating factor 1 [K02084]
  APC (103001169): APC, WNT signaling pathway regulator [K02085]
  APC2 (103014178): APC2, WNT signaling pathway regulator [K02085]
  CDK4 (103000540): cyclin dependent kinase 4 [K02089; EC 2.7.11.22]
  103010593: cyclin-dependent kinase 4-like [K02089; EC 2.7.11.22]
  CDK6 (103011327): cyclin dependent kinase 6 [K02091; EC 2.7.11.22]
  CTNNB1 (103019097): catenin beta 1 [K02105]
  AXIN1 (103006014): axin 1 [K02157]
  BAD (103005702): BCL2 associated agonist of cell death [K02158]
  BAX (103019528): BCL2 associated X, apoptosis regulator [K02159]
  BCL2 (103015542): BCL2, apoptosis regulator [K02161]
  CALML4 (102997439): calmodulin like 4 [K02183]
  CALM2 (103000595): calmodulin 2 [K02183]
  CALM1 (103001836): calmodulin 1 [K02183]
  CALM3 (103021089): calmodulin 3 [K02183]
  LOC102999375 (102999375): caspase 3 [K02187; EC 3.4.22.56]
  CASP3 (103019939): caspase 3 [K02187; EC 3.4.22.56]
  CDK2 (103012976): cyclin dependent kinase 2 [K02206; EC 2.7.11.22]
  CKS2 (103010156): CDC28 protein kinase regulatory subunit 2 [K02219]
  CKS1B (103015109): CDC28 protein kinase regulatory subunit 1B [K02219]
  FZD2 (102998345): frizzled class receptor 2 [K02235]
  FZD3 (103010053): frizzled class receptor 3 [K02329]
  DVL2 (103001138): segment polarity protein dishevelled [K02353]
  DVL1 (103006135): segment polarity protein dishevelled [K02353]
  DVL3 (103009589): segment polarity protein dishevelled [K02353]
  FZD4 (103020165): frizzled class receptor 4 [K02354]
  FADD (103014148): Fas associated via death domain [K02373]
  FZD6 (102999603): frizzled class receptor 6 [K02376]
  FZD7 (103008493): frizzled class receptor 7 [K02432]
  FZD1 (103019298): frizzled class receptor 1 [K02432]
  NFKB1 (102999230): nuclear factor kappa B subunit 1 [K02580]
  NOTCH1 (102997868): Notch 1 [K02599]
  TCF7 (103018264): transcription factor 7 (T-cell specific, HMG-box) [K02620]
  PIK3R1 (103007464): phosphoinositide-3-kinase regulatory subunit 1 [K02649]
  PIK3R3 (103008077): phosphoinositide-3-kinase regulatory subunit 3 [K02649]
  PIK3R2 (103009307): phosphoinositide-3-kinase regulatory subunit 2 [K02649]
  PRKCA (103004532): protein kinase C alpha [K02677; EC 2.7.11.13]
  ETS1 (103006296): ETS proto-oncogene 1, transcription factor [K02678]
  HRAS (103006545): HRas proto-oncogene, GTPase [K02833]
  FZD10 (103006051): frizzled class receptor 10 [K02842]
  FZD9 (103015505): frizzled class receptor 9 [K02842]
  LRP6 (103003673): LDL receptor related protein 6 [K03068]
  LRP5 (103011202): LDL receptor related protein 5 [K03068]
  FRAT1 (103015059): frequently rearranged in advanced T-cell lymphomas 1 [K03069]
  GSK3B (102998893): glycogen synthase kinase 3 beta [K03083; EC 2.7.11.26]
  103011520: S-phase kinase-associated protein 1-like [K03094]
  SKP1 (103018727): S-phase kinase associated protein 1 [K03094]
  FRAT2 (103014787): frequently rearranged in advanced T-cell lymphomas 2 [K03096]
  SOS1 (102999196): SOS Ras/Rac guanine nucleotide exchange factor 1 [K03099]
  SOS2 (103019365): SOS Ras/Rho guanine nucleotide exchange factor 2 [K03099]
  TRAF1 (103010571): TNF receptor associated factor 1 [K03172]
  TRAF2 (103013880): TNF receptor associated factor 2 [K03173; EC 2.3.2.27]
  TRAF3 (102997874): TNF receptor associated factor 3 [K03174]
  TRAF6 (103018592): TNF receptor associated factor 6 [K03175; EC 2.3.2.27]
  NTRK1 (103003654): neurotrophic receptor tyrosine kinase 1 [K03176; EC 2.7.10.1]
  WNT1 (103017176): Wnt family member 1 [K03209]
  CUL1 (103011656): cullin 1 [K03347]
  POLK (103009875): DNA polymerase kappa [K03511; EC 2.7.7.7]
  RBX1 (102998295): ring-box 1 [K03868; EC 2.3.2.32]
  CUL2 (103004461): cullin 2 [K03870]
  VHL (103007825): von Hippel-Lindau tumor suppressor [K03871]
  ELOC (103018321): elongin C [K03872]
  103002446: transcription elongation factor B polypeptide 2-like [K03873]
  ELOB (103004703): transcription elongation factor B polypeptide 2-like [K03873]
  SKP2 (103007736): S-phase kinase associated protein 2 [K03875]
  KNG1 (103014171): kininogen 1 [K03898]
  F2R (103006270): coagulation factor II thrombin receptor [K03914]
  BDKRB1 (103019573): bradykinin receptor B1 [K03915]
  BDKRB2 (103019845): bradykinin receptor B2 [K03916]
  HSP90AA1 (103004882): heat shock protein 90 alpha family class A member 1 [K04079]
  HSP90AB1 (103011214): heat shock protein 90 alpha family class B member 1 [K04079]
  AGTR1 (103001868): angiotensin II receptor type 1 [K04166]
  CXCR4 (103004476): C-X-C motif chemokine receptor 4 [K04189]
  EDNRA (103007612): endothelin receptor type A [K04197]
  EDNRB (103009062): endothelin receptor type B [K04198]
  F2RL3 (102999153): F2R like thrombin/trypsin receptor 3 [K04236]
  PTGER1 (103004894): prostaglandin E receptor 1 [K04258]
  PTGER2 (103006174): prostaglandin E receptor 2 [K04259]
  PTGER3 (103010204): prostaglandin E receptor 3 [K04260]
  PTGER4 (103020571): prostaglandin E receptor 4 [K04261]
  LPAR6 (103013481): lysophosphatidic acid receptor 6 [K04273]
  LPAR4 (103017315): lysophosphatidic acid receptor 4 [K04275]
  LPAR1 (103015300): lysophosphatidic acid receptor 1 [K04289]
  LPAR2 (103016779): lysophosphatidic acid receptor 2 [K04291]
  LPAR3 (103013128): lysophosphatidic acid receptor 3 [K04294]
  PRKACA (103000011): protein kinase cAMP-activated catalytic subunit alpha [K04345; EC 2.7.11.11]
  PRKACB (103008319): protein kinase cAMP-activated catalytic subunit beta [K04345; EC 2.7.11.11]
  GNA12 (103009974): G protein subunit alpha 12 [K04346]
  GNG12 (114236417): guanine nucleotide-binding protein G(I)/G(S)/G(O) subunit gamma-12 [K04347]
  RASGRP1 (103019762): RAS guanyl releasing protein 1 [K04350]
  EGF (103004366): epidermal growth factor [K04357]
  FGF8 (103001602): fibroblast growth factor 8 [K04358]
  FGF6 (103002427): fibroblast growth factor 6 [K04358]
  FGF9 (103004048): fibroblast growth factor 9 [K04358]
  FGF10 (103009981): fibroblast growth factor [K04358]
  FGF4 (103012368): fibroblast growth factor [K04358]
  FGF5 (103012419): fibroblast growth factor 5 [K04358]
  FGF20 (103013036): fibroblast growth factor 20 [K04358]
  FGF18 (103017891): fibroblast growth factor 18 [K04358]
  FGF17 (103018238): fibroblast growth factor 17 [K04358]
  103018926: fibroblast growth factor [K04358]
  FGF7 (103020278): fibroblast growth factor 7 [K04358]
  FGF16 (103020625): fibroblast growth factor 16 [K04358]
  FGF3 (130708967): fibroblast growth factor [K04358]
  PDGFA (103005337): platelet derived growth factor subunit A [K04359]
  EGFR (103017029): epidermal growth factor receptor [K04361; EC 2.7.10.1]
  FGFR1 (103017733): fibroblast growth factor receptor 1 [K04362; EC 2.7.10.1]
  PDGFRA (102998016): platelet derived growth factor receptor alpha [K04363; EC 2.7.10.1]
  GRB2 (103010512): growth factor receptor bound protein 2 [K04364]
  BRAF (103002372): B-Raf proto-oncogene, serine/threonine kinase [K04365; EC 2.7.11.1]
  RAF1 (103014337): Raf-1 proto-oncogene, serine/threonine kinase [K04366; EC 2.7.11.1]
  MAP2K1 (103017381): mitogen-activated protein kinase kinase 1 [K04368; EC 2.7.12.2]
  MAP2K2 (103018627): mitogen-activated protein kinase kinase 2 [K04369; EC 2.7.12.2]
  MAPK1 (102999619): mitogen-activated protein kinase 1 [K04371; EC 2.7.11.24]
  MAPK3 (103002590): mitogen-activated protein kinase 3 [K04371; EC 2.7.11.24]
  ELK1 (102998249): ELK1, ETS transcription factor [K04375]
  MYC (103016933): v-myc avian myelocytomatosis viral oncogene homolog [K04377]
  FOS (102997242): Fos proto-oncogene, AP-1 transcription factor subunit [K04379]
  AXIN2 (103006133): axin 2 [K04385]
  TGFBR2 (103005777): transforming growth factor beta receptor 2 [K04388; EC 2.7.11.30]
  FASLG (102999836): Fas ligand [K04389]
  FAS (103020508): Fas cell surface death receptor [K04390]
  RAC1 (103007995): ras-related C3 botulinum toxin substrate 1 (rho family, small GTP binding protein Rac1) [K04392]
  CDC42 (103008817): cell division cycle 42 [K04393]
  CASP7 (103013605): caspase 7 [K04397; EC 3.4.22.60]
  CASP8 (103004642): caspase 8 [K04398; EC 3.4.22.61]
  CASP9 (103010071): caspase 9 [K04399; EC 3.4.22.62]
  GADD45G (103012188): growth arrest and DNA damage inducible gamma [K04402]
  GADD45B (103016967): growth arrest and DNA damage inducible beta [K04402]
  GADD45A (103020367): growth arrest and DNA damage inducible alpha [K04402]
  STK4 (103007242): serine/threonine kinase 4 [K04411]
  CRK (103001411): CRK proto-oncogene, adaptor protein [K04438]
  CRKL (103020871): CRK like proto-oncogene, adaptor protein [K04438]
  MAPK8 (102997603): mitogen-activated protein kinase 8 [K04440; EC 2.7.11.24]
  MAPK9 (103007019): mitogen-activated protein kinase 9 [K04440; EC 2.7.11.24]
  MAPK10 (103008728): mitogen-activated protein kinase 10 [K04440; EC 2.7.11.24]
  RPS6KA5 (102999918): ribosomal protein S6 kinase A5 [K04445; EC 2.7.11.1]
  JAK2 (103016904): Janus kinase 2 [K04447; EC 2.7.10.2]
  JUN (103001311): transcription factor AP-1-like [K04448]
  103014668: transcription factor AP-1-like [K04448]
  TP53 (103003426): tumor protein p53 [K04451]
  MAX (102999653): MYC associated factor X [K04453]
  AKT3 (103002026): AKT serine/threonine kinase 3 [K04456; EC 2.7.11.1]
  AKT2 (103004139): AKT serine/threonine kinase 2 [K04456; EC 2.7.11.1]
  AKT1 (103013147): AKT serine/threonine kinase 1 [K04456; EC 2.7.11.1]
  MECOM (103008158): MDS1 and EVI1 complex locus [K04462; EC 2.1.1.367]
  CHUK (103015414): conserved helix-loop-helix ubiquitous kinase [K04467; EC 2.7.11.10]
  NFKB2 (103015507): nuclear factor kappa B subunit 2 [K04469]
  RAD51 (103013823): RAD51 recombinase [K04482]
  TCF7L1 (103010166): transcription factor 7 like 1 [K04490]
  TCF7L2 (103010923): transcription factor 7 like 2 [K04491]
  LEF1 (103020844): lymphoid enhancer binding factor 1 [K04492]
  CTBP2 (103004856): C-terminal binding protein 2 [K04496; EC 1.1.1.428]
  CTBP1 (103020894): C-terminal binding protein 1 [K04496; EC 1.1.1.428]
